L-tyrosine biosynthesis in Phaeomoniella chlamydospora

Class: Amino-acid biosynthesis. Proteins placed by automatic annotation (unreviewed entries).

Sub-pathway: (4-hydroxyphenyl)pyruvate from prephenate (NADP(+) route)
Step 1 of 1: prephenate dehydrogenase (NADP(+)) (EC 1.3.1.13). Genes: UCRPC4_g06776 (A0A0G2DVX9)
  prephenate + NADP(+) = 3-(4-hydroxyphenyl)pyruvate + CO2 + NADPH [RHEA:21640]
